ROS detoxification in Neobacillus jeddahensis DSM 28281
Subsystem of AGORA2 Neobacillus jeddahensis DSM 28281, a genome-scale metabolic model of Neobacillus jeddahensis DSM 28281, version 2.01. It holds 3 reactions and 8 genes.
Reactions are grouped by the subsystem they have in other AGORA2 strains.

1. Superoxide Dismutase, EC 1.15.1.1
   2 proton + 2 superoxide => Hydrogen peroxide + O2  (cytoplasm)
   Genes: FY468_RS01185 or FY468_RS09045 or FY468_RS03925 or FY468_RS16175

2. hydrogen peroxide reductase (thioredoxin), EC 1.11.1.7
   Hydrogen peroxide + Reduced thioredoxin => 2 Water + Oxidized thioredoxin  (cytoplasm)
   Genes: FY468_RS10775

3. Hydrogen-Peroxide:Hydrogen-Peroxide Oxidoreductase Ec:1.11.1.6
   2 Hydrogen peroxide => 2 Water + O2  (cytoplasm)
   Genes: FY468_RS18750 or FY468_RS23150 or FY468_RS23075